# Oxidative phosphorylation - Tsukamurella tyrosinosolvens
KEGG pathway tsm00190
Organism: Tsukamurella tyrosinosolvens (Prokaryotes > Bacteria > Actinomycetota > Tsukamurella)
Projected from a reference pathway through KEGG orthologs, so not all of it need apply to this organism.
Class: Metabolism > Energy metabolism

Reactions:
* Succinate + Quinone => Fumarate + Hydroquinone. Quinone + Succinate <=> Hydroquinone + Fumarate (R02164, EC 1.3.5.1). Catalysed by succinate dehydrogenase flavoprotein subunit: ASU32_18230; succinate dehydrogenase iron-sulfur subunit: ASU32_18235; succinate dehydrogenase cytochrome b subunit: ASU32_18220; succinate dehydrogenase membrane anchor subunit: ASU32_18225.
* Ubiquinone + NADH + H+ => Ubiquinol + NAD+. Ubiquinone + NADH + H+ + 4 H+ <=> Ubiquinol + NAD+ + 4 H+ (R11945, EC 7.1.1.2). Catalysed by NADH-quinone oxidoreductase subunit A: ASU32_05650; NADH-quinone oxidoreductase subunit B: ASU32_05645; NADH-quinone oxidoreductase subunit C: ASU32_05640; NADH-quinone oxidoreductase subunit D: ASU32_05635; NADH-quinone oxidoreductase subunit E: ASU32_05630; NADH-quinone oxidoreductase subunit F: ASU32_05625; NADH-quinone oxidoreductase subunit G: ASU32_05620; NADH-quinone oxidoreductase subunit H: ASU32_05615; NADH-quinone oxidoreductase subunit I: ASU32_05610; NADH-quinone oxidoreductase subunit J: ASU32_05605; NADH-quinone oxidoreductase subunit K: ASU32_05600; NADH-quinone oxidoreductase subunit L: ASU32_05595; NADH-quinone oxidoreductase subunit M: ASU32_05590; NADH-quinone oxidoreductase subunit N: ASU32_05585.

Other genes on the map:
* ASU32_02180: dehydrogenase [K03885; EC 1.6.5.9]
* ASU32_07475: FAD-dependent oxidoreductase [K03885; EC 1.6.5.9]
* ASU32_12550: FAD-dependent oxidoreductase [K03885; EC 1.6.5.9]
* ASU32_14810: menaquinol-cytochrome C reductase [K03890; EC 7.1.1.8]
* ASU32_14815: cytochrome b [K03891; EC 7.1.1.8]
* ASU32_14805: cytochrome C [K03889; EC 7.1.1.8]
* ASU32_13925: protoheme IX farnesyltransferase [K02257; EC 2.5.1.141]
* ASU32_14830: cytochrome C oxidase subunit IV [K27109; EC 7.1.1.9]
* ASU32_14800: cytochrome B [K02276; EC 7.1.1.9]
* ASU32_03310: cytochrome c oxidase subunit I [K02274; EC 7.1.1.9]
* ASU32_16625: cytochrome ubiquinol oxidase subunit I [K02274; EC 7.1.1.9]
* ASU32_14835: cytochrome C oxidase subunit II [K02275; EC 7.1.1.9]
* ASU32_13895: heme A synthase [K02259; EC 1.17.99.9]
* ASU32_20350: cytochrome ubiquinol oxidase subunit I [K00425; EC 7.1.1.7]
* ASU32_20345: cytochrome d ubiquinol oxidase subunit II [K00426; EC 7.1.1.7]
* ASU32_07070: F0F1 ATP synthase subunit alpha [K02111; EC 7.1.2.2, 7.2.2.1]
* ASU32_07080: F0F1 ATP synthase subunit beta [K02112; EC 7.1.2.2, 7.2.2.1]
* ASU32_07075: F0F1 ATP synthase subunit gamma [K02115]
* ASU32_07065: F0F1 ATP synthase subunit B/delta [K02109, K02113]
* ASU32_07085: F0F1 ATP synthase subunit epsilon [K02114]
* ASU32_07050: F0F1 ATP synthase subunit A [K02108]
* ASU32_07060: F0F1 ATP synthase subunit B [K02109]
* ASU32_07055: ATP synthase F0 subunit C [K02110]
* ASU32_02895: inorganic pyrophosphatase [K01507; EC 3.6.1.1]
* ASU32_15850: RNA degradosome polyphosphate kinase [K00937; EC 2.7.4.1]
* ASU32_21015: polyphosphate kinase 2 [K22468; EC 2.7.4.34]

Compounds on the reference map, across all species:
H2O; ATP; NAD+; NADH; Oxygen; ADP; Orthophosphate; Diphosphate; Succinate; H+; Fumarate; Triphosphate

Modules complete in this genome:
* NADH:quinone oxidoreductase, prokaryotes (M00144)
* Succinate dehydrogenase, prokaryotes (M00149)
* Cytochrome bc1 complex respiratory unit (M00151)
* Cytochrome c oxidase, prokaryotes (M00155)
* F-type ATPase, prokaryotes and chloroplasts (M00157)
